MapMan bin: RNA processing > mRNA silencing > miRNA pathway > pri-miRNA-DCL1 association factor (DAWDLE)
Species: Oryza alta
Database: MapMan bin assignment (PLAZA 5.0)
Identifier: 16.9.2.2
Parent bin: RNA processing > mRNA silencing > miRNA pathway

Genes assigned to this bin (2):
- GWHGAZTO036009
- GWHGAZTO084943
